Organism: Symmachiella dynata Mal52, genome GCF_007747995.1 (Planctomycetota); 19 of 23 orthologous groups of one pathway present.

- AroGA, 3-deoxy-D-arabino-heptulosonate 7-phosphate (DAHP) synthase (COG2876; EC 2.5.1.54): Mal52_RS16420 (WP_145377277.1, 338 aa)
- AroG1, 3-deoxy-D-arabino-heptulosonate 7-phosphate (DAHP) synthase (COG0722; EC 2.5.1.54): Mal52_RS19910 (WP_145378272.1, 357 aa)
- AroB, 3-dehydroquinate synthetase (COG0337; EC 4.2.3.4): Mal52_RS03345 (WP_145374316.1, 373 aa)
- AroD, 3-dehydroquinate dehydratase (COG0710; EC 4.2.1.10): Mal52_RS04940 (WP_145374602.1, 504 aa), Mal52_RS24915 (WP_145379223.1, 485 aa)
- AroE, Shikimate 5-dehydrogenase (COG0169; EC 1.1.1.25): Mal52_RS04940 (WP_145374602.1, 504 aa), Mal52_RS13705 (WP_145376770.1, 284 aa), Mal52_RS24915 (WP_145379223.1, 485 aa)
- AroK, Shikimate kinase (COG0703; EC 2.7.1.71): Mal52_RS04945 (WP_145374603.1, 177 aa)
- AroA, 5-enolpyruvylshikimate-3-phosphate synthase (COG0128; EC 2.5.1.19): Mal52_RS25900 (WP_145379506.1, 426 aa)
- AroC, Chorismate synthase (COG0082; EC 4.2.3.5): Mal52_RS18385 (WP_145377775.1, 374 aa)
- PheA, Chorismate mutase (COG1605; EC 5.4.99.5): Mal52_RS22785 (WP_145378825.1, 402 aa)
- AroH, Chorismate mutase AroH (COG4401; EC 5.4.99.5): Mal52_RS00130 (WP_145373599.1, 123 aa)
- PheA2, Prephenate dehydratase (COG0077; EC 4.2.1.51): Mal52_RS22785 (WP_145378825.1, 402 aa)
- TyrA, Prephenate dehydrogenase (COG0287; EC 1.3.1.12): Mal52_RS01240 (WP_145373793.1, 288 aa)
- TrpE, Anthranilate/para-aminobenzoate synthases component I (COG0147): Mal52_RS03775 (WP_145374395.1, 495 aa), Mal52_RS09490 (WP_145375646.1, 471 aa)
- PabA, Anthranilate/para-aminobenzoate synthase component II (glutamine amidotransferase) (COG0512): Mal52_RS09495 (WP_145375648.1, 222 aa), Mal52_RS28605 (WP_145380310.1, 198 aa)
- TrpD, Anthranilate phosphoribosyltransferase glycosyltransferase domain (COG0547; EC 2.4.2.18): Mal52_RS01425 (WP_145373830.1, 339 aa)
- TrpF, Phosphoribosylanthranilate isomerase (COG0135; EC 5.3.1.24): Mal52_RS13810 (WP_145376789.1, 220 aa)
- TrpC, Indole-3-glycerol phosphate synthase (COG0134; EC 4.1.1.48): Mal52_RS20420 (WP_231962402.1, 294 aa)
- TrpA, Tryptophan synthase alpha chain (COG0159; EC 4.2.1.20): Mal52_RS02605 (WP_231962504.1, 264 aa)
- TrpB, Tryptophan synthase beta chain (COG0133; EC 4.2.1.20): Mal52_RS28145 (WP_145380229.1, 404 aa)
Not found in this genome: AroG2 (COG3200), AroQ (COG0757), AroK2 (COG1685), TrpB2 (COG1350)

Pathway or system: Aromatic amino acid biosynthesis.
